phaeogem Ectocarpus subulatus: phycourobilin biosynthesis
Organism: Ectocarpus subulatus
4 reactions and 5 genes.

1. RXN-17523
   protoheme + 3 dioxygen + 6 a reduced ferredoxin [iron-sulfur] cluster + 8 H+ -> (Z,Z)-biliverdin-IX α + Fe2+ + carbon monoxide + 6 an oxidized ferredoxin [iron-sulfur] cluster + 3 H2O  (cytosol)
   Genes: EsuBft607_7

2. 15,16-dihydrobiliverdin:ferredoxin oxidoreductase (1.3.7.2-RXN)
   2 a reduced ferredoxin [iron-sulfur] cluster + 2 H+ + (Z,Z)-biliverdin-IX α -> 15,16-dihydrobiliverdin + 2 an oxidized ferredoxin [iron-sulfur] cluster  (cytosol)
   Genes: (EsuBft230_15) or (EsuBft451_24) or (EsuBft230_19)

3. (3Z)-phycoerythrobilin:ferredoxin oxidoreductase (1.3.7.3-RXN)
   15,16-dihydrobiliverdin + 2 a reduced ferredoxin [iron-sulfur] cluster + 2 H+ -> (3Z)-phycoerythrobilin + 2 an oxidized ferredoxin [iron-sulfur] cluster  (cytosol)
   Genes: EsuBft266_5

4. RXN-15985
   (3Z)-phycoerythrobilin -> (3E)-phycoerythrobilin  (cytosol)

Genes: EsuBft230_15, EsuBft451_24, EsuBft230_19, EsuBft266_5, EsuBft607_7